Butanoate metabolism - Brevibacillus sp. 7WMA2
KEGG pathway brw00650
Organism: Brevibacillus sp. 7WMA2 (Prokaryotes > Bacteria > Bacilli > Brevibacillus)
Projected from a reference pathway through KEGG orthologs, so not all of it need apply to this organism.
Class: Metabolism > Carbohydrate metabolism

[Ketone body biosynthesis, acetyl-CoA => acetoacetate/3-hydroxybutyrate/acetone (module M00088, partly present)]
1. Acetyl-CoA <=> Acetoacetyl-CoA. 2 Acetyl-CoA <=> CoA + Acetoacetyl-CoA (R00238, EC 2.3.1.9). Catalysed by acetyl-CoA C-acetyltransferase: GOP56_14775, GOP56_14935, GOP56_21650.
2. Acetoacetyl-CoA + Acetyl-CoA => (S)-3-Hydroxy-3-methylglutaryl-CoA. Reaction R01978. No gene is listed for this step.
3. (S)-3-Hydroxy-3-methylglutaryl-CoA => Acetoacetate + Acetyl-CoA. (S)-3-Hydroxy-3-methylglutaryl-CoA <=> Acetyl-CoA + Acetoacetate (R01360, EC 4.1.3.4). Catalysed by hydroxymethylglutaryl-CoA lyase: GOP56_09630.
4. Acetoacetate <=> (R)-3-Hydroxybutanoate. (R)-3-Hydroxybutanoate + NAD+ <=> Acetoacetate + NADH + H+ (R01361, EC 1.1.1.30). Catalysed by 3-hydroxybutyrate dehydrogenase: GOP56_13780.
5. From the product of step 3: Acetoacetate => Acetone. Reaction R01366. No gene is listed for this step.

[Further reactions]
* 4-Aminobutanoate <=> Succinate semialdehyde. 4-Aminobutanoate + 2-Oxoglutarate <=> Succinate semialdehyde + L-Glutamate (R01648, EC 2.6.1.19). Catalysed by 4-aminobutyrate aminotransferase / (S)-3-amino-2-methylpropionate transaminase / 5-aminovalerate transaminase: gabT (GOP56_21195).
* Acetoacetate <=> Acetoacetyl-CoA. Succinyl-CoA + Acetoacetate <=> Succinate + Acetoacetyl-CoA (R00410, EC 2.8.3.5). Catalysed by 3-oxoacid CoA-transferase subunit A: GOP56_13670; 3-oxoacid CoA-transferase subunit B: GOP56_13675.
* Acetoacetyl-CoA <=> Acetoacetate. Acetoacetyl-CoA + Acetate <=> Acetoacetate + Acetyl-CoA (R01359, EC 2.8.3.8). Catalysed by acetate CoA/acetoacetate CoA-transferase alpha subunit: GOP56_00190; acetate CoA/acetoacetate CoA-transferase beta subunit: GOP56_00195.
* Succinate <=> Fumarate. Quinone + Succinate <=> Hydroquinone + Fumarate (R02164, EC 1.3.5.1). Catalysed by succinate dehydrogenase flavoprotein subunit: sdhA (GOP56_21735); succinate dehydrogenase iron-sulfur subunit: sdhB (GOP56_21740); succinate dehydrogenase cytochrome b subunit: GOP56_21730.
* Pyruvate => Acetyl-CoA. Acetyl-CoA + Formate <=> CoA + Pyruvate (R00212, EC 2.3.1.54). Catalysed by formate C-acetyltransferase: pflB (GOP56_21135).
* Pyruvate => (S)-2-Acetolactate. (S)-2-Acetolactate + CO2 <=> 2 Pyruvate (R00226, EC 2.2.1.6). Catalysed by acetolactate synthase I/II/III large subunit: GOP56_18915, ilvB (GOP56_21435); acetolactate synthase I/III small subunit: ilvN (GOP56_21440).
* Pyruvate => Acetyl-CoA. 2 Reduced ferredoxin + Acetyl-CoA + CO2 + 2 H+ <=> 2 Oxidized ferredoxin + Pyruvate + CoA (R01196, EC 1.2.7.1, 1.2.7.11). Catalysed by pyruvate ferredoxin oxidoreductase alpha subunit: GOP56_20985; pyruvate ferredoxin oxidoreductase gamma subunit: GOP56_20980; 2-oxoglutarate/2-oxoacid ferredoxin oxidoreductase subunit alpha: GOP56_08170; 2-oxoglutarate/2-oxoacid ferredoxin oxidoreductase subunit beta: GOP56_08165.
* Butanal => Butanoyl-CoA. Butanal + CoA + NAD+ <=> Butanoyl-CoA + NADH + H+ (R01172, EC 1.2.1.10). Catalysed by acetaldehyde dehydrogenase (acetylating): GOP56_05225, GOP56_05915; acetaldehyde dehydrogenase / alcohol dehydrogenase: adhE (GOP56_13770).
* Butanoyl-CoA => Crotonoyl-CoA. Butanoyl-CoA + FAD <=> FADH2 + Crotonoyl-CoA (R01175, EC 1.3.8.1). Catalysed by butyryl-CoA dehydrogenase: GOP56_14920.
* Butanoyl-CoA <=> Butanoic acid. Butanoyl-CoA + Acetate <=> Butanoic acid + Acetyl-CoA (R01179, EC 2.8.3.8). Catalysed by acetate CoA/acetoacetate CoA-transferase alpha subunit: GOP56_00190; acetate CoA/acetoacetate CoA-transferase beta subunit: GOP56_00195.
* Crotonoyl-CoA <=> (S)-3-Hydroxybutanoyl-CoA. (S)-3-Hydroxybutanoyl-CoA <=> Crotonoyl-CoA + H2O (R03026, EC 4.2.1.150). Catalysed by short-chain-enoyl-CoA hydratase: GOP56_09625.
* (S)-3-Hydroxybutanoyl-CoA <=> Acetoacetyl-CoA. (S)-3-Hydroxybutanoyl-CoA + NAD+ <=> Acetoacetyl-CoA + NADH + H+ (R01975, EC 1.1.1.35). Catalysed by 3-hydroxyacyl-CoA dehydrogenase: GOP56_13540.
* (S)-3-Hydroxybutanoyl-CoA <=> Acetoacetyl-CoA. (S)-3-Hydroxybutanoyl-CoA + NADP+ <=> Acetoacetyl-CoA + NADPH + H+ (R01976, EC 1.1.1.157). Catalysed by 3-hydroxybutyryl-CoA dehydrogenase: GOP56_14930.
* (R)-3-Hydroxybutanoyl-CoA <=> Crotonoyl-CoA. (R)-3-Hydroxybutanoyl-CoA <=> Crotonoyl-CoA + H2O (R03027, EC 4.2.1.55). Catalysed by 3-hydroxybutyryl-CoA dehydratase: GOP56_05805, GOP56_10200.

[Compounds on the reference map, across all species]
Pyruvate; Acetyl-CoA; L-Glutamate; 2-Oxoglutarate; Succinate; Succinyl-CoA; Fumarate; Methanol; Butanoyl-CoA; Acetoacetate; Acetone; Succinate semialdehyde; Butanoic acid; Acetoacetyl-CoA; 4-Aminobutanoate; (S)-3-Hydroxy-3-methylglutaryl-CoA; (R)-Malate; Diacetyl; (R)-Acetoin; Crotonoyl-CoA; 4-Hydroxybutanoic acid; (R)-3-Hydroxybutanoate; (S)-3-Hydroxybutanoyl-CoA; Maleic acid; Butanal; (S)-Acetoin; Propan-2-ol; Vinylacetyl-CoA; Glutaconyl-1-CoA; Butanoylphosphate; 2-Hydroxyglutarate; (R,R)-Butane-2,3-diol; (S,S)-Butane-2,3-diol; 2-Hydroxyglutaryl-CoA; (R)-3-Hydroxybutanoyl-CoA; (R)-3-((R)-3-Hydroxybutanoyloxy)butanoate; (S)-2-Acetolactate; 1-Butanol; Poly-beta-hydroxybutyrate; 3-Butynoate; 3-Butyn-1-al; 3-Butyn-1-ol; 4-Hydroxybutyryl-CoA; Methyl acetate; meso-2,3-Butanediol; Propane; Butane

[Related pathways]
* Glycolysis / Gluconeogenesis; Citrate cycle (TCA cycle); Alanine, aspartate and glutamate metabolism; Arginine and proline metabolism; Pyruvate metabolism; Vitamin B6 metabolism
